# Phenylalanine, tyrosine and tryptophan biosynthesis - Nitrobacter sp. CN101
KEGG pathway nitr00400
Organism: Nitrobacter sp. CN101
Derived from the reference map by orthology, which does not show that the pathway is active here.
Only part of this genome's gene assignments is listed here.
Class: Metabolism > Amino acid metabolism

Reactions:
- 2-Dehydro-3-deoxy-D-arabino-heptonate 7-phosphate => 3-Dehydroquinate. 2-Dehydro-3-deoxy-D-arabino-heptonate 7-phosphate <=> 3-Dehydroquinate + Orthophosphate (R03083, EC 4.2.3.4). Catalysed by 3-dehydroquinate synthase: aroB (NvuCN101_04990).
- Phenylpyruvate <=> L-Phenylalanine. L-Phenylalanine + 2-Oxoglutarate <=> Phenylpyruvate + L-Glutamate (R00694, EC 2.6.1.9). Catalysed by histidinol-phosphate aminotransferase: hisC (NvuCN101_07550).
- 3-(4-Hydroxyphenyl)pyruvate <=> L-Tyrosine. L-Tyrosine + 2-Oxoglutarate <=> 3-(4-Hydroxyphenyl)pyruvate + L-Glutamate (R00734, EC 2.6.1.9). Catalysed by histidinol-phosphate aminotransferase: hisC.
